L-lysine biosynthesis via AAA pathway in Paracoccus gahaiensis

Class: Amino-acid biosynthesis. Proteins placed by automatic annotation (unreviewed entries).

Sub-pathway: L-lysine from L-alpha-aminoadipate (fungal route)
Step 3 of 3: saccharopine dehydrogenase (NAD(+), L-lysine-forming) (EC 1.5.1.7). Genes: FA743_08565 (A0A4U0RV59)
  L-saccharopine + NAD(+) + H2O = L-lysine + 2-oxoglutarate + NADH + H(+) [RHEA:12440]
